# Solute transport > carrier-mediated transport > MFS superfamily > organic phosphate/glycerol-3-phosphate permease (G3P)

Organism: Asparagus officinalis
Source: MapMan bin assignment (PLAZA 5.0)

Genes assigned to this bin (4):
evm.TU.AsparagusV1_04.3525.V1.1 evm.TU.AsparagusV1_08.209.V1.1 evm.TU.AsparagusV1_08.817.V1.1 evm.TU.AsparagusV1_10.22.V1.1

Identifier: 24.2.2.8
Parent bin: Solute transport > carrier-mediated transport > MFS superfamily
